Aminoacyl-tRNA synthetases in Ruminococcus gnavus ATCC 29149

Genome GCF_009831375.1 (Clostridia); 19 of 26 orthologous groups present.

- AlaS, Alanyl-tRNA synthetase (COG0013; EC 6.1.1.7): RGna_RS04040 (WP_004840269.1, 879 aa), RGna_RS15920 (WP_004843045.1, 389 aa)
  tRNA(Ala) + L-alanine + ATP = L-alanyl-tRNA(Ala) + AMP + diphosphate
- AsnS, Aspartyl/asparaginyl-tRNA synthetase (COG0017; EC 6.1.1.22): RGna_RS10570 (WP_004844040.1, 463 aa)
  tRNA(Asn) + L-asparagine + ATP = L-asparaginyl-tRNA(Asn) + AMP + diphosphate + H(+)
- ArgS, Arginyl-tRNA synthetase (COG0018; EC 6.1.1.19): RGna_RS15915 (WP_004843044.1, 587 aa)
  tRNA(Arg) + L-arginine + ATP = L-arginyl-tRNA(Arg) + AMP + diphosphate
- AspS, Aspartyl-tRNA synthetase (COG0173; EC 6.1.1.12): RGna_RS05860 (WP_039960066.1, 599 aa)
  tRNA(Asp) + L-aspartate + ATP = L-aspartyl-tRNA(Asp) + AMP + diphosphate
- CysS, Cysteinyl-tRNA synthetase (COG0215; EC 6.1.1.16): RGna_RS01100 (WP_004840893.1, 468 aa)
  tRNA(Cys) + L-cysteine + ATP = L-cysteinyl-tRNA(Cys) + AMP + diphosphate
- GRS1, Glycyl-tRNA synthetase (COG0423; EC 6.1.1.14): RGna_RS06020 (WP_004844415.1, 463 aa)
  tRNA(Gly) + glycine + ATP = glycyl-tRNA(Gly) + AMP + diphosphate
- HisS, Histidyl-tRNA synthetase (COG0124; EC 6.1.1.21): RGna_RS05865 (WP_039960068.1, 421 aa)
  tRNA(His) + L-histidine + ATP = L-histidyl-tRNA(His) + AMP + diphosphate + H(+)
- IleS, Isoleucyl-tRNA synthetase (COG0060; EC 6.1.1.5): RGna_RS11255 (WP_004844191.1, 1051 aa)
  tRNA(Ile) + L-isoleucine + ATP = L-isoleucyl-tRNA(Ile) + AMP + diphosphate
- LeuS, Leucyl-tRNA synthetase (COG0495; EC 6.1.1.4): RGna_RS05350 (WP_172624250.1, 806 aa)
  tRNA(Leu) + L-leucine + ATP = L-leucyl-tRNA(Leu) + AMP + diphosphate
- LysU, Lysyl-tRNA synthetase (class II) (COG1190; EC 6.1.1.6): RGna_RS12830 (WP_004843799.1, 655 aa)
  tRNA(Lys) + L-lysine + ATP = L-lysyl-tRNA(Lys) + AMP + diphosphate
- MetG, Methionyl-tRNA synthetase (COG0143; EC 6.1.1.10): RGna_RS11835 (WP_039960185.1, 633 aa)
  tRNA(Met) + L-methionine + ATP = L-methionyl-tRNA(Met) + AMP + diphosphate
- PheS, Phenylalanyl-tRNA synthetase alpha subunit (COG0016; EC 6.1.1.20): RGna_RS05645 (WP_009244457.1, 339 aa)
  tRNA(Phe) + L-phenylalanine + ATP = L-phenylalanyl-tRNA(Phe) + AMP + diphosphate + H(+)
- PheT, Phenylalanyl-tRNA synthetase beta subunit (COG0072; EC 6.1.1.20): RGna_RS05640 (WP_004844331.1, 806 aa)
  tRNA(Phe) + L-phenylalanine + ATP = L-phenylalanyl-tRNA(Phe) + AMP + diphosphate + H(+)
- ProS, Prolyl-tRNA synthetase (COG0442; EC 6.1.1.15): RGna_RS08840 (WP_039959625.1, 480 aa)
  tRNA(Pro) + L-proline + ATP = L-prolyl-tRNA(Pro) + AMP + diphosphate
- SerS, Seryl-tRNA synthetase (COG0172; EC 6.1.1.11): RGna_RS11445 (WP_039959417.1, 428 aa)
  (1) tRNA(Ser) + L-serine + ATP = L-seryl-tRNA(Ser) + AMP + diphosphate + H(+). (2) tRNA(Sec) + L-serine + ATP = L-seryl-tRNA(Sec) + AMP + diphosphate + H(+)
- TrpS, Tryptophanyl-tRNA synthetase (COG0180; EC 6.1.1.2): RGna_RS08010 (WP_004843548.1, 362 aa)
  tRNA(Trp) + L-tryptophan + ATP = L-tryptophyl-tRNA(Trp) + AMP + diphosphate + H(+)
- TyrS, Tyrosyl-tRNA synthetase (COG0162; EC 6.1.1.1): RGna_RS10600 (WP_039959996.1, 407 aa)
  tRNA(Tyr) + L-tyrosine + ATP = L-tyrosyl-tRNA(Tyr) + AMP + diphosphate + H(+)
- ThrS, Threonyl-tRNA synthetase (COG0441; EC 6.1.1.3): RGna_RS01220 (WP_004840847.1, 642 aa)
  tRNA(Thr) + L-threonine + ATP = L-threonyl-tRNA(Thr) + AMP + diphosphate + H(+)
- ValS, Valyl-tRNA synthetase (COG0525; EC 6.1.1.9): RGna_RS15205 (WP_004841638.1, 882 aa)
  tRNA(Val) + L-valine + ATP = L-valyl-tRNA(Val) + AMP + diphosphate
Not found in this genome: GatA (COG0154), GatB (COG0064), GatC (COG0721), GlyS (COG0751), GlyQ (COG0752), LysS (COG1384), SepRS (COG2024)
